Minicystis-rosea (paromita98/RECONSTRUCTION-OF-GENOME-SCALE-METABOLIC-MODEL): octanoyl-[acyl-carrier protein] biosynthesis (mitochondria, yeast)
Organism: Minicystis rosea
47 reactions and 12 genes.

reaction | equation | compartment | EC | gene rule | PMID
rxn05329_c0: (3R)-3-Hydroxybutanoyl-[acyl-carrier-protein] hydro-lyase | (R)-3-Hydroxybutanoyl-[acyl-carrier protein] -> H2O + But-2-enoyl-[acyl-carrier protein] | cytosol | 4.2.1.59, 4.2.1.58, 4.2.1.60, 4.2.1.61 | - | -
rxn07981_c0: 3-hydroxyacyl-[acyl-carrier-protein] dehydratase (n-C4:0) | (R)-3-Hydroxyacyl-[acyl-carrier protein] <-> H2O + But-2-enoyl-[acyl-carrier protein] | cytosol | 4.2.1.59, 4.2.1.58, 4.2.1.60, 4.2.1.61 | - | -
rxn05330_c0: (3R)-3-Hydroxybutanoyl-[acyl-carrier-protein] hydro-lyase | D-3-Hydroxyhexanoyl-[acp] <-> H2O + (2E)-Hexenoyl-[acp] | cytosol | 2.3.1.86 | NZ_CP016211_1_13304001_13305551 or NZ_CP016211_1_13551650_13550145 or NZ_CP016211_1_3178756_3177104 or NZ_CP016211_1_5282130_5280631 or NZ_CP016211_1_8035431_8036960 or NZ_CP016211_1_8438867_8440465 or NZ_CP016211_1_9373393_9375018 | -
rxn05357_c0: Hexanoyl-[acyl-carrier protein]:oxoacyl- and enoyl-reducing and thioester-hydrolysing) | H+ + NADPH + (2E)-Hexenoyl-[acp] -> NADP + Hexanoyl-ACP | cytosol | 2.3.1.86, 2.3.1.85 | NZ_CP016211_1_13304001_13305551 or NZ_CP016211_1_13551650_13550145 or NZ_CP016211_1_3178756_3177104 or NZ_CP016211_1_5282130_5280631 or NZ_CP016211_1_8035431_8036960 or NZ_CP016211_1_8438867_8440465 or NZ_CP016211_1_9373393_9375018 | -
rxn05350_c0: hexanoyl-[acyl-carrier protein]:malonyl-[acyl-carrier-protein] C-acyltransferase (decarboxylating) | H+ + Hexanoyl-ACP + Malonyl-acyl-carrierprotein- -> CO2 + 3-oxooctanoyl-acp + ACP | cytosol | 2.3.1.86 | NZ_CP016211_1_13304001_13305551 or NZ_CP016211_1_13551650_13550145 or NZ_CP016211_1_13983376_13982402 or NZ_CP016211_1_3178756_3177104 or NZ_CP016211_1_3443720_3442746 or NZ_CP016211_1_5282130_5280631 or NZ_CP016211_1_5654920_5653655 or NZ_CP016211_1_5961538_5960567 or NZ_CP016211_1_8035431_8036960 or NZ_CP016211_1_8438867_8440465 or NZ_CP016211_1_9373393_9375018 | -
rxn05341_c0: (3R)-3-Hydroxyoctanoyl-[acyl-carrier-protein]:NADP+ oxidoreductase | NADP + (R)-3-Hydroxyoctanoyl-[acyl-carrier protein] <-> H+ + NADPH + 3-oxooctanoyl-acp | cytosol | 2.3.1.86 | NZ_CP016211_1_13304001_13305551 or NZ_CP016211_1_13551650_13550145 or NZ_CP016211_1_3178756_3177104 or NZ_CP016211_1_3427563_3426823 or NZ_CP016211_1_5282130_5280631 or NZ_CP016211_1_8035431_8036960 or NZ_CP016211_1_8438867_8440465 or NZ_CP016211_1_9373393_9375018 | -
rxn05332_c0: (3R)-3-Hydroxypalmitoyl-[acyl-carrier-protein] hydro-lyase | R-3-hydroxypalmitoyl-acyl-carrierprotein- <-> H2O + (2E)-Hexadecenoyl-[acp] | cytosol | 2.3.1.86 | NZ_CP016211_1_13304001_13305551 or NZ_CP016211_1_13551650_13550145 or NZ_CP016211_1_3178756_3177104 or NZ_CP016211_1_5282130_5280631 or NZ_CP016211_1_8035431_8036960 or NZ_CP016211_1_8438867_8440465 or NZ_CP016211_1_9373393_9375018 | -
rxn08393_c0: trans hexadecenoyl-[acp] reductase (NADPH, B-specific) | H+ + NADPH + (2E)-Hexadecenoyl-[acp] <-> NADP + Palmitoyl-ACP | cytosol | 1.3.1.10, 1.3.1.104, 1.3.1.39 | - | -
rxn08001_c0: 3-oxoacyl-[acyl-carrier-protein] synthase (n-C18:0) | H+ + Malonyl-acyl-carrierprotein- + Palmitoyl-ACP -> CO2 + ACP + 3-Oxooctadecanoyl-[acyl-carrier protein] | cytosol | 2.3.1.179, 2.3.1.41 | NZ_CP016211_1_5654920_5653655 | -
rxn07992_c0: 3-oxoacyl-[acyl-carrier-protein] reductase (n-C18:0) | H+ + NADPH + 3-Oxooctadecanoyl-[acyl-carrier protein] <-> NADP + R-3-Hydroxyoctadecanoyl-acyl-carrierprotein- | cytosol | 1.1.1.100 | NZ_CP016211_1_3427563_3426823 | -
rxn07979_c0: 3-hydroxyacyl-[acyl-carrier-protein] dehydratase (n-C18:0) | R-3-Hydroxyoctadecanoyl-acyl-carrierprotein- -> H2O + trans-octadec-2-enoyl-[acyl-carrier protein] | cytosol | 4.2.1.59, 4.2.1.58, 4.2.1.60, 4.2.1.61 | - | -
rxn05334_c0: (3R)-3-Hydroxybutanoyl-[acyl-carrier-protein] hydro-lyase | (R)-3-Hydroxyoctanoyl-[acyl-carrier protein] -> H2O + (2E)-Octenoyl-[acp] | cytosol | 2.3.1.86 | NZ_CP016211_1_13304001_13305551 or NZ_CP016211_1_13551650_13550145 or NZ_CP016211_1_3178756_3177104 or NZ_CP016211_1_5282130_5280631 or NZ_CP016211_1_8035431_8036960 or NZ_CP016211_1_8438867_8440465 or NZ_CP016211_1_9373393_9375018 | -
rxn05352_c0: Octanoyl-[acyl-carrier protein]:malonyl-CoA C-acyltransferase(decarboxylating, oxoacyl- and enoyl-reducing and thioester-hydrolysing) | H+ + NADPH + (2E)-Octenoyl-[acp] -> NADP + Octanoyl-ACP | cytosol | 2.3.1.86, 2.3.1.85 | NZ_CP016211_1_13304001_13305551 or NZ_CP016211_1_13551650_13550145 or NZ_CP016211_1_3178756_3177104 or NZ_CP016211_1_5282130_5280631 or NZ_CP016211_1_8035431_8036960 or NZ_CP016211_1_8438867_8440465 or NZ_CP016211_1_9373393_9375018 | -
rxn05343_c0: Octanoyl-[acyl-carrier protein]:malonyl-[acyl-carrier-protein] C-acyltransferase (decarboxylating) | H+ + Octanoyl-ACP + Malonyl-acyl-carrierprotein- -> CO2 + 3-oxodecanoyl-acp + ACP | cytosol | 2.3.1.86 | NZ_CP016211_1_13304001_13305551 or NZ_CP016211_1_13551650_13550145 or NZ_CP016211_1_13983376_13982402 or NZ_CP016211_1_3178756_3177104 or NZ_CP016211_1_3443720_3442746 or NZ_CP016211_1_5282130_5280631 or NZ_CP016211_1_5654920_5653655 or NZ_CP016211_1_5961538_5960567 or NZ_CP016211_1_8035431_8036960 or NZ_CP016211_1_8438867_8440465 or NZ_CP016211_1_9373393_9375018 | -
rxn05338_c0: (3R)-3-Hydroxydecanoyl-[acyl-carrier-protein]:NADP+ oxidoreductase | H+ + NADPH + 3-oxodecanoyl-acp -> NADP + (R)-3-Hydroxydecanoyl-[acyl-carrier protein] | cytosol | 2.3.1.86 | NZ_CP016211_1_13304001_13305551 or NZ_CP016211_1_13551650_13550145 or NZ_CP016211_1_3178756_3177104 or NZ_CP016211_1_3427563_3426823 or NZ_CP016211_1_5282130_5280631 or NZ_CP016211_1_8035431_8036960 or NZ_CP016211_1_8438867_8440465 or NZ_CP016211_1_9373393_9375018 | -
rxn05333_c0: (3R)-3-Hydroxybutanoyl-[acyl-carrier-protein] hydro-lyase | (R)-3-Hydroxydecanoyl-[acyl-carrier protein] <-> H2O + (2E)-Decenoyl-[acp] | cytosol | 2.3.1.86 | NZ_CP016211_1_13304001_13305551 or NZ_CP016211_1_13551650_13550145 or NZ_CP016211_1_3178756_3177104 or NZ_CP016211_1_5282130_5280631 or NZ_CP016211_1_8035431_8036960 or NZ_CP016211_1_8438867_8440465 or NZ_CP016211_1_9373393_9375018 | -
rxn05335_c0: (3R)-3-Hydroxypalmitoyl-[acyl-carrier-protein] hydro-lyase | HMA <-> H2O + (2E)-Tetradecenoyl-[acp] | cytosol | 2.3.1.86 | NZ_CP016211_1_13304001_13305551 or NZ_CP016211_1_13551650_13550145 or NZ_CP016211_1_3178756_3177104 or NZ_CP016211_1_5282130_5280631 or NZ_CP016211_1_8035431_8036960 or NZ_CP016211_1_8438867_8440465 or NZ_CP016211_1_9373393_9375018 | -
rxn05336_c0: (3R)-3-Hydroxypalmitoyl-[acyl-carrier-protein]:NADP+ oxidoreductase | NADP + R-3-hydroxypalmitoyl-acyl-carrierprotein- <-> H+ + NADPH + 3-oxohexadecanoyl-acp | cytosol | 2.3.1.86 | NZ_CP016211_1_13304001_13305551 or NZ_CP016211_1_13551650_13550145 or NZ_CP016211_1_3178756_3177104 or NZ_CP016211_1_3427563_3426823 or NZ_CP016211_1_5282130_5280631 or NZ_CP016211_1_8035431_8036960 or NZ_CP016211_1_8438867_8440465 or NZ_CP016211_1_9373393_9375018 | -
rxn05337_c0: (3R)-3-Hydroxyhexanoyl-[acyl-carrier-protein]:NADP+ oxidoreductase | NADP + D-3-Hydroxyhexanoyl-[acp] <-> H+ + NADPH + 3-Oxohexanoyl-[acp] | cytosol | 2.3.1.86 | NZ_CP016211_1_13304001_13305551 or NZ_CP016211_1_13551650_13550145 or NZ_CP016211_1_3178756_3177104 or NZ_CP016211_1_3427563_3426823 or NZ_CP016211_1_5282130_5280631 or NZ_CP016211_1_8035431_8036960 or NZ_CP016211_1_8438867_8440465 or NZ_CP016211_1_9373393_9375018 | -
rxn05339_c0: (3R)-3-Hydroxybutanoyl-[acyl-carrier protein]:NADP+ oxidoreductase | NADP + (R)-3-Hydroxybutanoyl-[acyl-carrier protein] <-> H+ + NADPH + Acetoacetyl-ACP | cytosol | 2.3.1.86 | NZ_CP016211_1_13304001_13305551 or NZ_CP016211_1_13551650_13550145 or NZ_CP016211_1_3178756_3177104 or NZ_CP016211_1_3427563_3426823 or NZ_CP016211_1_5282130_5280631 or NZ_CP016211_1_8035431_8036960 or NZ_CP016211_1_8438867_8440465 or NZ_CP016211_1_9373393_9375018 | -
rxn05340_c0: (3R)-3-Hydroxydodecanoyl-[acyl-carrier-protein]:NADP+ oxidoreductase | NADP + D-3-Hydroxydodecanoyl-[acp] <-> H+ + NADPH + 3-oxododecanoyl-acp | cytosol | 2.3.1.86 | NZ_CP016211_1_13304001_13305551 or NZ_CP016211_1_13551650_13550145 or NZ_CP016211_1_3178756_3177104 or NZ_CP016211_1_3427563_3426823 or NZ_CP016211_1_5282130_5280631 or NZ_CP016211_1_8035431_8036960 or NZ_CP016211_1_8438867_8440465 or NZ_CP016211_1_9373393_9375018 | -
rxn05342_c0: (3R)-3-Hydroxytetradecanoyl-[acyl-carrier-protein]:NADP+ oxidoreductase | NADP + HMA <-> H+ + NADPH + 3-oxotetradecanoyl-acp | cytosol | 2.3.1.86 | NZ_CP016211_1_13304001_13305551 or NZ_CP016211_1_13551650_13550145 or NZ_CP016211_1_3178756_3177104 or NZ_CP016211_1_3427563_3426823 or NZ_CP016211_1_5282130_5280631 or NZ_CP016211_1_8035431_8036960 or NZ_CP016211_1_8438867_8440465 or NZ_CP016211_1_9373393_9375018 | -
rxn05344_c0: Tetradecanoyl-[acyl-carrier protein]:malonyl-[acyl-carrier-protein] C-acyltransferase (decarboxylating) | H+ + Myristoyl-ACP + Malonyl-acyl-carrierprotein- -> CO2 + 3-oxohexadecanoyl-acp + ACP | cytosol | 2.3.1.86 | NZ_CP016211_1_13304001_13305551 or NZ_CP016211_1_13551650_13550145 or NZ_CP016211_1_13983376_13982402 or NZ_CP016211_1_3178756_3177104 or NZ_CP016211_1_3443720_3442746 or NZ_CP016211_1_5282130_5280631 or NZ_CP016211_1_5654920_5653655 or NZ_CP016211_1_5961538_5960567 or NZ_CP016211_1_8035431_8036960 or NZ_CP016211_1_8438867_8440465 or NZ_CP016211_1_9373393_9375018 | -
rxn05346_c0: butyryl-[acyl-carrier protein]:malonyl-[acyl-carrier-protein] C-acyltransferase (decarboxylating) | H+ + Butyryl-ACP + Malonyl-acyl-carrierprotein- -> CO2 + 3-Oxohexanoyl-[acp] + ACP | cytosol | 2.3.1.86 | NZ_CP016211_1_13304001_13305551 or NZ_CP016211_1_13551650_13550145 or NZ_CP016211_1_13983376_13982402 or NZ_CP016211_1_3178756_3177104 or NZ_CP016211_1_3443720_3442746 or NZ_CP016211_1_5282130_5280631 or NZ_CP016211_1_5654920_5653655 or NZ_CP016211_1_5961538_5960567 or NZ_CP016211_1_8035431_8036960 or NZ_CP016211_1_8438867_8440465 or NZ_CP016211_1_9373393_9375018 | -
rxn05347_c0: Acyl-[acyl-carrier-protein]:malonyl-[acyl-carrier-protein] C-acyltransferase (decarboxylating) | H+ + Malonyl-acyl-carrierprotein- + Acetyl-ACP -> CO2 + Acetoacetyl-ACP + ACP | cytosol | 2.3.1.86 | NZ_CP016211_1_13304001_13305551 or NZ_CP016211_1_13551650_13550145 or NZ_CP016211_1_13983376_13982402 or NZ_CP016211_1_3178756_3177104 or NZ_CP016211_1_3443720_3442746 or NZ_CP016211_1_5282130_5280631 or NZ_CP016211_1_5654920_5653655 or NZ_CP016211_1_5961538_5960567 or NZ_CP016211_1_8035431_8036960 or NZ_CP016211_1_8438867_8440465 or NZ_CP016211_1_9373393_9375018 | -
rxn05348_c0: Decanoyl-[acyl-carrier protein]:malonyl-[acyl-carrier-protein] C-acyltransferase (decarboxylating) | H+ + Decanoyl-ACP + Malonyl-acyl-carrierprotein- -> CO2 + 3-oxododecanoyl-acp + ACP | cytosol | 2.3.1.86 | NZ_CP016211_1_13304001_13305551 or NZ_CP016211_1_13551650_13550145 or NZ_CP016211_1_13983376_13982402 or NZ_CP016211_1_3178756_3177104 or NZ_CP016211_1_3443720_3442746 or NZ_CP016211_1_5282130_5280631 or NZ_CP016211_1_5654920_5653655 or NZ_CP016211_1_5961538_5960567 or NZ_CP016211_1_8035431_8036960 or NZ_CP016211_1_8438867_8440465 or NZ_CP016211_1_9373393_9375018 | -
rxn05355_c0: Dodecanoyl-[acyl-carrier protein]: malonyl-CoA C-acyltransferase(decarboxylating, oxoacyl- and enoyl-reducing and thioester-hydrolysing) | H+ + NADPH + (2E)-Dodecenoyl-[acp] -> NADP + Dodecanoyl-ACP | cytosol | 2.3.1.86, 2.3.1.85 | NZ_CP016211_1_13304001_13305551 or NZ_CP016211_1_13551650_13550145 or NZ_CP016211_1_3178756_3177104 or NZ_CP016211_1_5282130_5280631 or NZ_CP016211_1_8035431_8036960 or NZ_CP016211_1_8438867_8440465 or NZ_CP016211_1_9373393_9375018 | -
rxn05345_c0: dodecanoyl-[acyl-carrier-protein]:malonyl-[acyl-carrier-protein] C-acyltransferase (decarboxylating) | H+ + Dodecanoyl-ACP + Malonyl-acyl-carrierprotein- -> CO2 + 3-oxotetradecanoyl-acp + ACP | cytosol | 2.3.1.86 | NZ_CP016211_1_13304001_13305551 or NZ_CP016211_1_13551650_13550145 or NZ_CP016211_1_13983376_13982402 or NZ_CP016211_1_3178756_3177104 or NZ_CP016211_1_3443720_3442746 or NZ_CP016211_1_5282130_5280631 or NZ_CP016211_1_5654920_5653655 or NZ_CP016211_1_5961538_5960567 or NZ_CP016211_1_8035431_8036960 or NZ_CP016211_1_8438867_8440465 or NZ_CP016211_1_9373393_9375018 | -
rxn05995_c0: Acyl-[acyl-carrier protein]:NADP+ oxidoreductase (A-specific) | H+ + NADPH + trans-2,3-Dehydroacyl-[acyl-carrier protein] -> NADP + Acyl-[acyl-carrier protein] | cytosol | 1.3.1.10, 1.3.1.104, 1.3.1.39 | - | -
rxn06698_c0: (3R)-3-Hydroxypalmitoyl-[acyl-carrier protein] hydro-lyase | R-3-hydroxypalmitoyl-acyl-carrierprotein- <-> H2O + 2-Hexadecenoyl-[acyl-carrier protein] | cytosol | 4.2.1.59, 4.2.1.58, 4.2.1.60, 4.2.1.61 | - | -
rxn07997_c0: 3-oxoacyl-[acyl-carrier-protein] synthase (n-C12:1) | H+ + Malonyl-acyl-carrierprotein- + cis-dec-3-enoyl-[acyl-carrier protein] -> CO2 + ACP + 3-oxo-cis-dodec-5-enoyl-[acyl-carrier protein] | cytosol | 2.3.1.179, 2.3.1.41 | NZ_CP016211_1_5654920_5653655 | -
rxn07987_c0: 3-oxoacyl-[acyl-carrier-protein] reductase (n-C12:1) | H+ + NADPH + 3-oxo-cis-dodec-5-enoyl-[acyl-carrier protein] <-> NADP + (R)-3-hydroxy-cis-dodec-5-enoyl-[acyl-carrier protein] | cytosol | 1.1.1.100 | NZ_CP016211_1_3427563_3426823 | -
rxn07976_c0: 3-hydroxyacyl-[acyl-carrier-protein] dehydratase (n-C12:1) | (R)-3-hydroxy-cis-dodec-5-enoyl-[acyl-carrier protein] -> H2O + trans-3-cis-5-dodecenoyl-[acyl-carrier protein] | cytosol | 4.2.1.59, 4.2.1.58, 4.2.1.60, 4.2.1.61 | - | -
rxn07998_c0: 3-oxoacyl-[acyl-carrier-protein] synthase (n-C14:1) | H+ + Malonyl-acyl-carrierprotein- + cis-dodec-5-enoyl-[acyl-carrier protein] -> CO2 + ACP + 3-oxo-cis-myristol-7-eoyl-[acyl-carrier protein] | cytosol | 2.3.1.179, 2.3.1.41 | NZ_CP016211_1_5654920_5653655 | -
rxn07989_c0: 3-oxoacyl-[acyl-carrier-protein] reductase (n-C14:1) | H+ + NADPH + 3-oxo-cis-myristol-7-eoyl-[acyl-carrier protein] <-> NADP + (R)-3-hydroxy-cis-myristol-7-eoyl-[acyl-carrier protein] | cytosol | 1.1.1.100 | NZ_CP016211_1_3427563_3426823 | -
rxn07977_c0: 3-hydroxyacyl-[acyl-carrier-protein] dehydratase (n-C14:1) | (R)-3-hydroxy-cis-myristol-7-eoyl-[acyl-carrier protein] -> H2O + trans-3-cis-7-myristoleoyl-[acyl-carrier protein] | cytosol | 4.2.1.59, 4.2.1.58, 4.2.1.60, 4.2.1.61 | - | -
rxn08000_c0: 3-oxoacyl-[acyl-carrier-protein] synthase (n-C16:1) | H+ + Malonyl-acyl-carrierprotein- + Tetradecenoyl-ACP -> CO2 + ACP + 3-oxo-cis-palm-9-eoyl-[acyl-carrier protein] | cytosol | 2.3.1.179, 2.3.1.41 | NZ_CP016211_1_5654920_5653655 | -
rxn07991_c0: 3-oxoacyl-[acyl-carrier-protein] reductase (n-C16:1) | H+ + NADPH + 3-oxo-cis-palm-9-eoyl-[acyl-carrier protein] <-> NADP + (R)-3-hydroxy-cis-palm-9-eoyl-[acyl-carrier protein] | cytosol | 1.1.1.100 | NZ_CP016211_1_3427563_3426823 | -
rxn07978_c0: 3-hydroxyacyl-[acyl-carrier-protein] dehydratase (n-C16:1) | (R)-3-hydroxy-cis-palm-9-eoyl-[acyl-carrier protein] -> H2O + trans-3-cis-9-palmitoleoyl-[acyl-carrier protein] | cytosol | 4.2.1.59, 4.2.1.58, 4.2.1.60, 4.2.1.61 | - | -
rxn08002_c0: 3-oxoacyl-[acyl-carrier-protein] synthase (n-C18:1) | H+ + Malonyl-acyl-carrierprotein- + Hexadecenoyl-ACP -> CO2 + ACP + 3-oxo-cis-vacc-11-enoyl-[acyl-carrier protein] | cytosol | 2.3.1.179, 2.3.1.41 | NZ_CP016211_1_5654920_5653655 | -
rxn07993_c0: 3-oxoacyl-[acyl-carrier-protein] reductase (n-C18:1) | H+ + NADPH + 3-oxo-cis-vacc-11-enoyl-[acyl-carrier protein] <-> NADP + (R)-3-hydroxy-cis-vacc-11-enoyl-[acyl-carrier protein] | cytosol | 1.1.1.100 | NZ_CP016211_1_3427563_3426823 | -
rxn07980_c0: 3-hydroxyacyl-[acyl-carrier-protein] dehydratase (n-C18:1) | (R)-3-hydroxy-cis-vacc-11-enoyl-[acyl-carrier protein] -> H2O + trans-3-cis-11-vacceoyl-[acyl-carrier protein] | cytosol | 4.2.1.59, 4.2.1.58, 4.2.1.60, 4.2.1.61 | - | -
rxn13667_c0: b-ketoacyl synthetase (Iso-C14:0) | 12 H+ + 8 NADPH + 4 Malonyl-acyl-carrierprotein- + Iso-C6:0 ACP -> 4 CO2 + 4 H2O + 8 NADP + 4 ACP + Iso-C14:0 ACP | cytosol | 2.3.1.179, 2.3.1.41 | NZ_CP016211_1_5654920_5653655 | -
rxn13668_c0: b-ketoacyl synthetase (Iso-C15:0) | 12 H+ + 8 NADPH + 4 Malonyl-acyl-carrierprotein- + Iso-C7:0 ACP -> 4 CO2 + 4 H2O + 8 NADP + 4 ACP + iso-C15:0 ACP | cytosol | 2.3.1.179, 2.3.1.41 | NZ_CP016211_1_5654920_5653655 | -
rxn13669_c0: b-ketoacyl synthetase (C15:0) | 15 H+ + 10 NADPH + 5 Malonyl-acyl-carrierprotein- + Fatty Acid (n-C5:0 ACP) -> 5 CO2 + 5 H2O + 10 NADP + 5 ACP + pentadecanoyl-ACP (n-C15:0ACP) | cytosol | 2.3.1.179, 2.3.1.41 | NZ_CP016211_1_5654920_5653655 | -
rxn13671_c0: b-ketoacyl synthetase (Iso-C16:0) | 15 H+ + 10 NADPH + 5 Malonyl-acyl-carrierprotein- + Iso-C6:0 ACP -> 5 CO2 + 5 H2O + 10 NADP + 5 ACP + Iso-C16:0 ACP | cytosol | 2.3.1.179, 2.3.1.41 | NZ_CP016211_1_5654920_5653655 | -
rxn13673_c0: b-ketoacyl synthetase (C17:0) | 18 H+ + 12 NADPH + 6 Malonyl-acyl-carrierprotein- + Fatty Acid (n-C5:0 ACP) -> 6 CO2 + 6 H2O + 12 NADP + 6 ACP + heptadecanoyl-ACP (n-C17:0ACP) | cytosol | 2.3.1.179, 2.3.1.41 | NZ_CP016211_1_5654920_5653655 | -

Genes: NZ_CP016211_1_13304001_13305551, NZ_CP016211_1_13551650_13550145, NZ_CP016211_1_3178756_3177104, NZ_CP016211_1_5282130_5280631, NZ_CP016211_1_8035431_8036960, NZ_CP016211_1_8438867_8440465, NZ_CP016211_1_9373393_9375018, NZ_CP016211_1_3427563_3426823, NZ_CP016211_1_13983376_13982402, NZ_CP016211_1_3443720_3442746, NZ_CP016211_1_5654920_5653655, NZ_CP016211_1_5961538_5960567